MapMan bin: Phytohormone action > signalling peptides > CRP (cysteine-rich-peptide) category > RALF/RALFL-peptide activity > RALF/RALFL-precursor polypeptide
Species: Triticum turgidum
Database: MapMan bin assignment (PLAZA 5.0)
Identifier: 11.10.2.4.1
Parent bin: Phytohormone action > signalling peptides > CRP (cysteine-rich-peptide) category > RALF/RALFL-peptide activity

Genes assigned to this bin (19):
TRITD1Av1G201880, TRITD1Av1G202410, TRITD1Bv1G193750, TRITD2Av1G031330, TRITD2Av1G046460, TRITD2Bv1G060210, TRITD2Bv1G256930, TRITD3Av1G049620, TRITD3Av1G082590, TRITD3Av1G253320, TRITD3Bv1G037360, TRITD3Bv1G058480, TRITD3Bv1G087110, TRITD3Bv1G246300, TRITD3Bv1G263970, TRITD5Av1G051360, TRITD5Bv1G047280, TRITD5Bv1G058170, TRITD6Av1G192850
